Fatty Acid Metabolism in Taylorella asinigenitalis MCE3
Subsystem of EMBL GEMs Taylorella asinigenitalis MCE3, a genome-scale metabolic model of Taylorella asinigenitalis MCE3. It holds 4 reactions.
The model file names no subsystems; reactions are grouped by the subsystem or pathway that their identifiers have in BiGG, VMH, KEGG or MetaCyc, so a group may be only a fragment of its pathway.

1. Stearoyl CoA desaturase  n C180CoA   n C181CoA, EC 1.14.19.1
   H+ + NADPH + O2 + Stearoyl-CoA (n-C18:0CoA) -> 2 H2O + NADP+ + Octadecenoyl-CoA (n-C18:1CoA)  (cytosol)

2. FAO10
   ATP + 9 CoA + 7 FAD + 8 H2O + 8 NAD+ + Octadecenoate (n-C18:1) -> 9 Acetyl-CoA + AMP + 7 FADH2 + 8 H+ + 8 NADH + Diphosphate  (cytosol)

3. Fatty acid oxidation (n-C16:0)
   ATP + 8 CoA + 7 FAD + 7 H2O + Hexadecanoate (n-C16:0) + 7 NAD+ -> 8 Acetyl-CoA + AMP + 7 FADH2 + 7 H+ + 7 NADH + Diphosphate  (cytosol)

4. Fatty acid oxidation (octadecanoate)
   ATP + 9 CoA + 8 FAD + 8 H2O + 8 NAD+ + Octadecanoate (n-C18:0) -> 9 Acetyl-CoA + AMP + 8 FADH2 + 8 H+ + 8 NADH + Diphosphate  (cytosol)